Glycosylphosphatidylinositol-anchor biosynthesis in Decorospora gaudefroyi

Class: Glycolipid biosynthesis. Proteins placed by automatic annotation (unreviewed entries).

Other members. Genes: BDW02DRAFT_574501 (A0A6A5JYR8), BDW02DRAFT_572507 (A0A6A5K1U4), BDW02DRAFT_507882 (A0A6A5K695), BDW02DRAFT_570823 (A0A6A5K9G3), BDW02DRAFT_569743 (A0A6A5KBW2), BDW02DRAFT_499474 (A0A6A5KBX8), BDW02DRAFT_624422 (A0A6A5KDK2), BDW02DRAFT_588513 (A0A6A5KHM1), BDW02DRAFT_525552 (A0A6A5KIQ5), BDW02DRAFT_597950 (A0A6A5KME4), BDW02DRAFT_540380 (A0A6A5KP82), BDW02DRAFT_564973 (A0A6A5KQQ0), BDW02DRAFT_565097 (A0A6A5KS07), BDW02DRAFT_564655 (A0A6A5KV13), BDW02DRAFT_540939 (A0A6A5KVV7), BDW02DRAFT_388765 (A0A6A5KXR3), BDW02DRAFT_636002 (A0A6A5KYW7)
